A KEGG organism pathway
Organism: Utexia brackfieldae (Prokaryotes > Bacteria > other Gammaproteobacteria > Utexia)
Derived from the reference map by orthology, which does not show that the pathway is active here.
Only part of this genome's gene assignments is listed here.

Reactions:
* Urea => CO2. Urea + H2O <=> CO2 + 2 Ammonia (R00131, EC 3.5.1.5). Catalysed by urease subunit gamma: RHO15_06685.
* Urea => HCO3-. Urea + 2 H2O <=> HCO3- + 2 Ammonia (R13420, EC 3.5.1.5). Catalysed by urease subunit gamma: RHO15_06685.

This pathway is Atrazine degradation - Utexia brackfieldae.
KEGG pathway ubr00791
Class: Metabolism > Xenobiotics biodegradation and metabolism
